Organism: Novosphingobium fluoreni. Proteins placed by automatic annotation (unreviewed entries).

Member: 4-hydroxybenzoate polyprenyltransferase (EC 2.5.1.39). Genes: ubiA (GGR39_000935, A0A7W6C2K4)
  all-trans-octaprenyl diphosphate + 4-hydroxybenzoate = 4-hydroxy-3-(all-trans-octaprenyl)benzoate + diphosphate [RHEA:27782]
Member: 2-methoxy-6-polyprenyl-1,4-benzoquinol methylase (EC 2.1.1.201); demethylmenaquinone methyltransferase (EC 2.1.1.163). Genes: ubiE (GGR39_002419, A0A7W6C1H1)
  a 2-methoxy-6-(all-trans-polyprenyl)benzene-1,4-diol + S-adenosyl-L-methionine = a 5-methoxy-2-methyl-3-(all-trans-polyprenyl)benzene-1,4-diol + S-adenosyl-L-homocysteine + H(+) [RHEA:28286]
  a 2-demethylmenaquinol + S-adenosyl-L-methionine = a menaquinol + S-adenosyl-L-homocysteine + H(+) [RHEA:42640]
Member: 3-demethylubiquinol 3-O-methyltransferase (EC 2.1.1.64); 2-polyprenyl-6-hydroxyphenol methylase (EC 2.1.1.222). Genes: ubiG (GGR39_002436, A0A7W6C366)
  a 3-demethylubiquinol + S-adenosyl-L-methionine = a ubiquinol + S-adenosyl-L-homocysteine + H(+) [RHEA:44380]
  a 3-(all-trans-polyprenyl)benzene-1,2-diol + S-adenosyl-L-methionine = a 2-methoxy-6-(all-trans-polyprenyl)phenol + S-adenosyl-L-homocysteine + H(+) [RHEA:31411]
Member: 3-demethoxyubiquinol 3-hydroxylase (EC 1.14.99.60). Genes: coq7 (GGR39_000616, A0A7W6FYC2)
  a 5-methoxy-2-methyl-3-(all-trans-polyprenyl)benzene-1,4-diol + AH2 + O2 = a 3-demethylubiquinol + A + H2O [RHEA:50908]
Other members. Genes: GGR39_002420 (A0A7W6BZI2), GGR39_000800 (A0A7W6C2C9)

Pathway: ubiquinone biosynthesis (cofactor biosynthesis) in Novosphingobium fluoreni.
